Organism: Mus musculus (translated from human by orthology)
Evidence: text mining, prediction, high-throughput screens or automatic expansion of pathway diagrams; not curated as such by hand

Text-mined or predicted regulation:
1. Transcription factors without a cited paper, each regulates transcription of [this gene product]: Cebpa, E2f1, E2f4, Egr1, Ets1, Fos, Foxp1, Gata2, Hnf4a, Prdm14, Spi1, Stat1, Tfap2c [PAZAR, DoRothEA confidence D]; Ctcf, Mitf [ARACNe-GTEx, PAZAR, DoRothEA confidence D]; Deaf1, Zbtb11 [ReMap, DoRothEA confidence D]; Six5 [ARACNe-GTEx, ENCODE-proximal, ReMap, DoRothEA confidence C]; Thap11 [HOCOMOCO, ReMap, DoRothEA confidence C]

Target: Fam168a
Identifier: Q8BGZ2
Protein name: Protein FAM168A